Photobacterium_phosphoreum_MAG_01_testmultiplegenomes (TheMEMOLab/SalmonMicrobialGenomeAtlas_SMGA): Amino sugar and nucleotide sugar metabolism
Organism: Photobacterium phosphoreum
6 reactions and 5 genes.
The model file names no subsystems; reactions are grouped by the subsystem or pathway that their identifiers have in BiGG, VMH, KEGG or MetaCyc, so a group may be only a fragment of its pathway.

1. chitobiose N acetylglucosaminohydrolase, EC 3.2.1.52
   H2O + N,N'-diacetylchitobiose -> 2 N-Acetyl-D-glucosamine  (cytosol)
   Genes: Photobacterium_phosphoreum_MAG_01__testmultiplegenomes.RAST.CDS.1200

2. D Glucosamine 1 phosphate 1 6 phosphomutase, EC 5.4.2.10
   D-Glucosamine 1-phosphate <-> D-Glucosamine 6-phosphate  (cytosol)
   Genes: Photobacterium_phosphoreum_MAG_01__testmultiplegenomes.RAST.CDS.1280

3. UDP N acetylmuramate NADP plus oxidoreductase, EC 1.1.1.158, 1.3.1.98
   NADP+ + UDP-N-acetylmuramate <-> H+ + NADPH + UDP-N-acetyl-3-O-(1-carboxyvinyl)-D-glucosamine  (cytosol)
   Genes: Photobacterium_phosphoreum_MAG_01__testmultiplegenomes.RAST.CDS.473

4. Acetyl CoA D glucosamine 1 phosphate N acetyltransferase, EC 2.3.1.157
   Acetyl-CoA + D-Glucosamine 1-phosphate -> H+ + CoA + N-Acetyl-D-glucosamine 1-phosphate  (cytosol)
   Genes: (Photobacterium_phosphoreum_MAG_01__testmultiplegenomes.RAST.CDS.1048 or Photobacterium_phosphoreum_MAG_01__testmultiplegenomes.RAST.CDS.895) and (Photobacterium_phosphoreum_MAG_01__testmultiplegenomes.RAST.CDS.1048 or Photobacterium_phosphoreum_MAG_01__testmultiplegenomes.RAST.CDS.895)

5. UTP N acetyl alpha D glucosamine 1 phosphate uridylyltransferase, EC 2.7.7.23
   UTP + N-Acetyl-D-glucosamine 1-phosphate -> Diphosphate + UDP-N-acetyl-D-glucosamine  (cytosol)
   Genes: (Photobacterium_phosphoreum_MAG_01__testmultiplegenomes.RAST.CDS.895 or Photobacterium_phosphoreum_MAG_01__testmultiplegenomes.RAST.CDS.1048) and (Photobacterium_phosphoreum_MAG_01__testmultiplegenomes.RAST.CDS.895 or Photobacterium_phosphoreum_MAG_01__testmultiplegenomes.RAST.CDS.1048)

6. Phosphoenolpyruvate UDP N acetyl D glucosamine 1 carboxyvinyl transferase, EC 2.5.1.7
   Phosphoenolpyruvate + UDP-N-acetyl-D-glucosamine -> Phosphate + UDP-N-acetyl-3-O-(1-carboxyvinyl)-D-glucosamine  (cytosol)
   Genes: unknown gene

Genes: Photobacterium_phosphoreum_MAG_01__testmultiplegenomes.RAST.CDS.1200, Photobacterium_phosphoreum_MAG_01__testmultiplegenomes.RAST.CDS.895, Photobacterium_phosphoreum_MAG_01__testmultiplegenomes.RAST.CDS.1048, Photobacterium_phosphoreum_MAG_01__testmultiplegenomes.RAST.CDS.1280, Photobacterium_phosphoreum_MAG_01__testmultiplegenomes.RAST.CDS.473